A KEGG organism pathway
Organism: Oceanobacillus jeddahense (Prokaryotes > Bacteria > Bacilli > Oceanobacillus)
Projected from a reference pathway through KEGG orthologs, so not all of it need apply to this organism.
Only part of this genome's gene assignments is listed here.

## Reactions
  UDP-N-acetyl-alpha-D-glucosamine => UDP-N-acetyl-3-(1-carboxyvinyl)-D-glucosamine. Phosphoenolpyruvate + UDP-N-acetyl-alpha-D-glucosamine <=> UDP-N-acetyl-3-(1-carboxyvinyl)-D-glucosamine + Orthophosphate (R00660, EC 2.5.1.7). Catalysed by UDP-N-acetylglucosamine 1-carboxyvinyltransferase: murA (NP439_21620), NP439_21790.
  UDP-N-acetyl-3-(1-carboxyvinyl)-D-glucosamine => UDP-N-acetylmuramate. UDP-N-acetylmuramate + NAD+ <=> UDP-N-acetyl-3-(1-carboxyvinyl)-D-glucosamine + NADH + H+ (R03191, EC 1.3.1.98). Catalysed by UDP-N-acetylmuramate dehydrogenase: murB (NP439_05325).
  UDP-N-acetylmuramate => UDP-N-acetylmuramoyl-L-alanine. ATP + UDP-N-acetylmuramate + L-Alanine <=> ADP + Orthophosphate + UDP-N-acetylmuramoyl-L-alanine (R03193, EC 6.3.2.8). Catalysed by UDP-N-acetylmuramate--alanine ligase: murC (NP439_17480).
  UDP-N-acetylmuramoyl-L-alanine => UDP-N-acetylmuramoyl-L-alanyl-D-glutamate. ATP + UDP-N-acetylmuramoyl-L-alanine + D-Glutamate <=> ADP + Orthophosphate + UDP-N-acetylmuramoyl-L-alanyl-D-glutamate (R02783, EC 6.3.2.9). Catalysed by UDP-N-acetylmuramoylalanine--D-glutamate ligase: murD (NP439_16415).
  UDP-N-acetylmuramoyl-L-alanyl-gamma-D-glutamyl-L-lysine + D-Alanyl-D-alanine => UDPMurNAc(oyl-L-Ala-D-gamma-Glu-L-Lys-D-Ala-D-Ala). ATP + UDP-N-acetylmuramoyl-L-alanyl-gamma-D-glutamyl-L-lysine + D-Alanyl-D-alanine <=> ADP + Orthophosphate + UDPMurNAc(oyl-L-Ala-D-gamma-Glu-L-Lys-D-Ala-D-Ala) (R04573, EC 6.3.2.10). Catalysed by UDP-N-acetylmuramoyl-tripeptide--D-alanyl-D-alanine ligase: NP439_16425.
  UDPMurNAc(oyl-L-Ala-D-gamma-Glu-L-Lys-D-Ala-D-Ala) + di-trans,poly-cis-Undecaprenyl phosphate => MurAc(oyl-L-Ala-D-gamma-Glu-L-Lys-D-Ala-D-Ala)-diphospho-undecaprenol. UDPMurNAc(oyl-L-Ala-D-gamma-Glu-L-Lys-D-Ala-D-Ala) + di-trans,poly-cis-Undecaprenyl phosphate <=> UMP + MurAc(oyl-L-Ala-D-gamma-Glu-L-Lys-D-Ala-D-Ala)-diphospho-undecaprenol (R05629, EC 2.7.8.13). Catalysed by phospho-N-acetylmuramoyl-pentapeptide-transferase: mraY (NP439_16420).
  MurAc(oyl-L-Ala-D-gamma-Glu-L-Lys-D-Ala-D-Ala)-diphospho-undecaprenol => Undecaprenyl-diphospho-N-acetylmuramoyl-(N-acetylglucosamine)-L-alanyl-gamma-D-glutamyl-L-lysyl-D-alanyl-D-alanine. MurAc(oyl-L-Ala-D-gamma-Glu-L-Lys-D-Ala-D-Ala)-diphospho-undecaprenol + UDP-N-acetyl-alpha-D-glucosamine <=> Undecaprenyl-diphospho-N-acetylmuramoyl-(N-acetylglucosamine)-L-alanyl-gamma-D-glutamyl-L-lysyl-D-alanyl-D-alanine + UDP (R05662, EC 2.4.1.227). Catalysed by UDP-N-acetylglucosamine--N-acetylmuramyl-(pentapeptide) pyrophosphoryl-undecaprenol N-acetylglucosamine transferase: NP439_10965.
  UDP-N-acetylmuramoyl-L-alanyl-D-glutamate => UDP-N-acetylmuramoyl-L-alanyl-gamma-D-glutamyl-meso-2,6-diaminopimelate. ATP + UDP-N-acetylmuramoyl-L-alanyl-D-glutamate + meso-2,6-Diaminoheptanedioate <=> ADP + Orthophosphate + UDP-N-acetylmuramoyl-L-alanyl-gamma-D-glutamyl-meso-2,6-diaminopimelate (R02788, EC 6.3.2.13). Catalysed by UDP-N-acetylmuramoyl-L-alanyl-D-glutamate--2,6-diaminopimelate ligase: NP439_16430.
  UDP-N-acetylmuramoyl-L-alanyl-gamma-D-glutamyl-meso-2,6-diaminopimelate + D-Alanyl-D-alanine => UDP-N-acetylmuramoyl-L-alanyl-D-glutamyl-6-carboxy-L-lysyl-D-alanyl-D-alanine. ATP + UDP-N-acetylmuramoyl-L-alanyl-gamma-D-glutamyl-meso-2,6-diaminopimelate + D-Alanyl-D-alanine <=> ADP + Orthophosphate + UDP-N-acetylmuramoyl-L-alanyl-D-glutamyl-6-carboxy-L-lysyl-D-alanyl-D-alanine (R04617, EC 6.3.2.10). Catalysed by UDP-N-acetylmuramoyl-tripeptide--D-alanyl-D-alanine ligase: NP439_16425.
  UDP-N-acetylmuramoyl-L-alanyl-D-glutamyl-6-carboxy-L-lysyl-D-alanyl-D-alanine + di-trans,poly-cis-Undecaprenyl phosphate => Undecaprenyl-diphospho-N-acetylmuramoyl-L-alanyl-D-glutamyl-meso-2,6-diaminopimeloyl-D-alanyl-D-alanine. UDP-N-acetylmuramoyl-L-alanyl-D-glutamyl-6-carboxy-L-lysyl-D-alanyl-D-alanine + di-trans,poly-cis-Undecaprenyl phosphate <=> UMP + Undecaprenyl-diphospho-N-acetylmuramoyl-L-alanyl-D-glutamyl-meso-2,6-diaminopimeloyl-D-alanyl-D-alanine (R05630, EC 2.7.8.13). Catalysed by phospho-N-acetylmuramoyl-pentapeptide-transferase: mraY.
  Undecaprenyl-diphospho-N-acetylmuramoyl-L-alanyl-D-glutamyl-meso-2,6-diaminopimeloyl-D-alanyl-D-alanine => Undecaprenyl-diphospho-N-acetylmuramoyl-(N-acetylglucosamine)-L-alanyl-D-glutamyl-meso-2,6-diaminopimeloyl-D-alanyl-D-alanine. Undecaprenyl-diphospho-N-acetylmuramoyl-L-alanyl-D-glutamyl-meso-2,6-diaminopimeloyl-D-alanyl-D-alanine + UDP-N-acetyl-alpha-D-glucosamine <=> Undecaprenyl-diphospho-N-acetylmuramoyl-(N-acetylglucosamine)-L-alanyl-D-glutamyl-meso-2,6-diaminopimeloyl-D-alanyl-D-alanine + UDP (R05032, EC 2.4.1.227). Catalysed by UDP-N-acetylglucosamine--N-acetylmuramyl-(pentapeptide) pyrophosphoryl-undecaprenol N-acetylglucosamine transferase: NP439_10965.
  UDP-N-acetyl-3-(1-carboxyvinyl)-D-glucosamine => UDP-N-acetylmuramate. UDP-N-acetylmuramate + NADP+ <=> UDP-N-acetyl-3-(1-carboxyvinyl)-D-glucosamine + NADPH + H+ (R03192, EC 1.3.1.98). Catalysed by UDP-N-acetylmuramate dehydrogenase: murB.
  D-Alanine <=> D-Alanyl-D-alanine. ATP + 2 D-Alanine <=> ADP + Orthophosphate + D-Alanyl-D-alanine (R01150, EC 6.3.2.4). Catalysed by D-alanine-D-alanine ligase: ddlA (NP439_11405).
  trans,trans-Farnesyl diphosphate => di-trans,poly-cis-Undecaprenyl diphosphate. trans,trans-Farnesyl diphosphate + 8 Isopentenyl diphosphate <=> di-trans,poly-cis-Undecaprenyl diphosphate + 8 Diphosphate (R06447, EC 2.5.1.31). Catalysed by undecaprenyl diphosphate synthase: NP439_15810.
  di-trans,poly-cis-Undecaprenyl diphosphate => di-trans,poly-cis-Undecaprenyl phosphate. di-trans,poly-cis-Undecaprenyl diphosphate + H2O <=> di-trans,poly-cis-Undecaprenyl phosphate + Orthophosphate (R05627, EC 3.6.1.27). Catalysed by undecaprenyl-diphosphatase: NP439_17390.

## Other genes on the map
  spoVE (NP439_16410): stage V sporulation protein E [K03588; EC 2.4.99.28]
  ftsW (NP439_16590): putative lipid II flippase FtsW [K03588; EC 2.4.99.28]
  NP439_12990: PBP1A family penicillin-binding protein [K05366; EC 2.4.99.28, 3.4.16.4]
  NP439_06030: rod shape-determining protein RodA [K05837; EC 2.4.99.28]
  rodA (NP439_11400): rod shape-determining protein RodA [K05837; EC 2.4.99.28]
  NP439_00055: D-alanyl-D-alanine carboxypeptidase [K07258; EC 3.4.16.4]
  NP439_12585: D-alanyl-D-alanine carboxypeptidase [K07258; EC 3.4.16.4]
  NP439_12650: D-alanyl-D-alanine carboxypeptidase [K07258; EC 3.4.16.4]
  dacB (NP439_11610): D-alanyl-D-alanine carboxypeptidase\/D-alanyl-D-alanine-endopeptidase [K07259; EC 3.4.16.4, 3.4.21.-]
  NP439_11305: PBP1A family penicillin-binding protein [K12555; EC 2.4.99.28, 3.4.16.4]
  NP439_21935: PBP1A family penicillin-binding protein [K21464; EC 2.4.99.28, 3.4.16.4]
  NP439_14905: penicillin-binding protein 2 [K21465]

Name of this pathway: Peptidoglycan biosynthesis - Oceanobacillus jeddahense
KEGG pathway ojd00550
Class: Metabolism > Glycan biosynthesis and metabolism

Peptidoglycan is a macromolecule made of long aminosugar strands cross-linked by short peptides. It forms the cell wall in bacteria surrounding the cytoplasmic membrane. The glycan strands are typically comprised of repeating N-acetylglucosamine (GlcNAc) and N-acetylmuramic acid (MurNAc) disaccharides. Each MurNAc is linked to a peptide of three to five amino acid residues. Disaccharide subunits are first assembled on the cytoplasmic side of the bacterial membrane on a polyisoprenoid anchor (lipid I and II). Polymerization of disaccharide subunits by transglycosylases and cross-linking of glycan strands by transpeptidases occur on the other side of the membrane. Bacterial cell wall biosynthesis inhibitors form a major class of antibiotics.
